Gut microbiome atlas model msp_1000: Valine, leucine and isoleucine degradation
Organism: unclassified Barnesiellaceae (metagenomic species pangenome msp_1000)
9 reactions.
The model file names no subsystems; reactions are grouped by the subsystem or pathway that their identifiers have in BiGG, VMH, KEGG or MetaCyc, so a group may be only a fragment of its pathway.

1. (R)-2-Methyl-3-oxopropanoyl-CoA CoA-carbonylmutase, EC 5.4.99.2
   L-methylmalonyl-CoA <=> Succinyl-CoA  (cytosol)

2. L-Leucine:2-oxoglutarate aminotransferase, EC 2.6.1.42, 2.6.1.6, 2.6.1.67
   2-Oxoglutarate + L-Leucine <=> L-Glutamate + 4MOP  (cytosol)

3. L-Valine:2-oxoglutarate aminotransferase, EC 2.6.1.42, 2.6.1.6
   2-Oxoglutarate + L-Valine <=> L-Glutamate + 3-Methyl-2-oxobutanoate  (cytosol)

4. L-Isoleucine:2-oxoglutarate aminotransferase, EC 2.6.1.42
   2-Oxoglutarate + L-Isoleucine <=> L-Glutamate + 3MOP  (cytosol)

5. Propanoyl-CoA:carbon-dioxide ligase (ADP-forming), EC 6.4.1.3
   ATP + Propionyl-CoA + H2CO3 => ADP + Phosphate + H+ + D-methylmalonyl-CoA  (cytosol)

6. (R)-2-Methyl-3-oxopropanoyl-CoA 2-epimerase, EC 5.1.99.1
   L-methylmalonyl-CoA <=> D-methylmalonyl-CoA  (cytosol)

7. (S)-Methylmalonate semialdehyde:NAD+ oxidoreductase, EC 1.2.1.3
   H2O + NAD + 3-Oxo-2-methylpropanoate => NADH + 2 H+ + Methylmalonate  (cytosol)

8. 3-Methylbutanoyl-CoA:(acceptor) 2,3-oxidoreductase, EC 1.3.99.3, 1.3.99.10
   FADH2 + Dimethylacryloyl-CoA => FAD + Isovaleryl-CoA  (cytosol)

9. 3-Methylcrotonoyl-CoA:carbon-dioxide ligase (ADP-forming), EC 6.4.1.4
   ATP + H2CO3 + Dimethylacryloyl-CoA <=> ADP + Phosphate + H+ + 3-Methylglutaconyl-CoA  (cytosol)